Protein biosynthesis > ribosome biogenesis > rRNA biosynthesis > post-transcriptional rRNA modification > methylation > C/D small nucleolar ribonucleoprotein (snoRNP) rRNA methylation complex > snoRNP scaffold component Nop56
Chlamydomonas reinhardtii, MapMan bin assignment (PLAZA 5.0)

Identifier: 17.1.1.2.1.5.2
Parent bin: Protein biosynthesis > ribosome biogenesis > rRNA biosynthesis > post-transcriptional rRNA modification > methylation > C/D small nucleolar ribonucleoprotein (snoRNP) rRNA methylation complex

Genes assigned to this bin (1):
- CHLRE_12g525200v5 (uncharacterized protein)
